One subsystem of KBase model GCF_000012285.1, a genome-scale metabolic model of Sulfolobus acidocaldarius DSM 639: 4 reactions and 5 genes.
The model file names no subsystems; reactions are grouped by the subsystem or pathway that their identifiers have in BiGG, VMH, KEGG or MetaCyc, so a group may be only a fragment of its pathway.

1. 3-Hydroxypropionyl-CoA hydro-lyase, EC 4.2.1.116, 4.2.1.17
   3-Hydroxypropanoyl-CoA <=> H2O + Acrylyl-CoA  (cytosol)
   Genes: SACI_RS08475 and SACI_RS11060 and SACI_RS09975 and SACI_RS11055

2. L-aspartate 1-carboxy-lyase (beta-alanine-forming), EC 4.1.1.11, 4.1.1.15
   L-Aspartate + H+ => CO2 + beta-Alanine  (cytosol)

3. 3-aminopropanal:NAD+ oxidoreductase, EC 1.2.1.-, 1.2.1.19, 1.2.1.3
   NADH + 2 H+ + beta-Alanine <=> H2O + NAD + 3-Aminopropanal  (cytosol)
   Genes: SACI_RS08120

4. (R)-Pantoate:beta-alanine ligase (AMP-forming), EC 6.3.2.1
   ATP + beta-Alanine + Pantoate => PPi + AMP + 2 H+ + PAN  (cytosol)

Genes: SACI_RS08475, SACI_RS11060, SACI_RS09975, SACI_RS11055, SACI_RS08120

Subsystem: beta-Alanine metabolism